# Starch and sucrose metabolism - Methanosarcina vacuolata
KEGG pathway mvc00500
Organism: Methanosarcina vacuolata (Prokaryotes > Archaea > Methanobacteriota > Methanosarcina)
Derived from the reference map by orthology, which does not show that the pathway is active here.
Class: Metabolism > Carbohydrate metabolism

Glycogen degradation, glycogen => glucose-6P (module M00855, partly present)
1. Starch => D-Glucose 1-phosphate. Starch + Orthophosphate <=> Amylose + D-Glucose 1-phosphate (R02111, EC 2.4.1.1). Catalysed by glycogen phosphorylase: MSVAZ_2010, MSVAZ_1362.
2. D-Glucose 1-phosphate <=> D-Glucose 6-phosphate (R08639, EC 5.4.2.2). Catalysed by phosphomannomutase / phosphoglucomutase: MSVAZ_0320.

Further reactions
  Starch => Maltodextrin. Starch + n H2O <=> (n+1) Maltodextrin (R11261, EC 3.2.1.68). Catalysed by isoamylase: MSVAZ_2431.
  D-Glucose 1-phosphate => UDP-glucose. UTP + D-Glucose 1-phosphate <=> Diphosphate + UDP-glucose (R00289, EC 2.7.7.9). Catalysed by UTP--glucose-1-phosphate uridylyltransferase: MSVAZ_0151, MSVAZ_2202.
  D-Glucose 6-phosphate <=> D-Fructose 6-phosphate (R00771, EC 5.3.1.9). Catalysed by glucose-6-phosphate isomerase, archaeal: MSVAZ_0437.
  D-Glucose 1-phosphate + ADP-glucose => alpha-Maltose 1-phosphate. ADP-glucose + D-Glucose 1-phosphate <=> ADP + alpha-Maltose 1-phosphate (R11530, EC 2.4.1.342). Catalysed by alpha-maltose-1-phosphate synthase: MSVAZ_0027.
  Starch <=> Dextrin + Maltose (R02112, EC 3.2.1.1). Catalysed by alpha-amylase: MSVAZ_2921; alpha-amylase: MSVAZ_2920.
  Maltodextrin => Maltose. Maltodextrin + H2O <=> Maltose (R11262, EC 3.2.1.1). Catalysed by alpha-amylase: MSVAZ_2921; alpha-amylase: MSVAZ_2920.
  D-Fructose => D-Fructose 6-phosphate. ATP + D-Fructose <=> ADP + D-Fructose 6-phosphate (R00760, EC 2.7.1.4). Catalysed by fructokinase: MSVAZ_1663.
